Organism: Mus musculus (translated from human by orthology)
Evidence: text mining, prediction, high-throughput screens or automatic expansion of pathway diagrams; not curated as such by hand

Text-mined or predicted regulation:
- Transcription factors without a cited paper, each regulates transcription of [this gene product]: Ccnt2, E2f6, Ep300, Gata1, Gata2, Hdac2, Hmgn3, Mafk, Max, Myc, Tal1, Zbtb7a, Znf263 [ENCODE-distal]; Cebpa, Ctcf, E2f1, E2f4, Ets1, Hnf4a, Tfap2c [PAZAR, DoRothEA confidence D]

Target: Hyal1
Identifier: Q91ZJ9
Protein name: Hyaluronidase-1